Pyruvate fermentation in Dendrosporobacter quercicolus

Class: Fermentation. Proteins placed by automatic annotation (unreviewed entries).

Sub-pathway: formate from pyruvate
Step 1 of 1: formate C-acetyltransferase (EC 2.3.1.54). Genes: SAMN04488502_11091 (A0A1G9Y0C5)
  formate + acetyl-CoA = pyruvate + CoA [RHEA:11844]
